Folate transport and metabolism - Syntrophotalea carbinolica
KEGG pathway pca04981
Organism: Syntrophotalea carbinolica (Prokaryotes > Bacteria > Thermodesulfobacteriota > Syntrophotalea)
The steps and any description are KEGG's general ones. This genome's genes are matched to them by orthology.
Class: Organismal Systems > Digestive system

[Genes]
folA (Pcar_2754): dihydrofolate reductase [K00287; EC 1.5.1.3]
metH (Pcar_2722): 5-methyltetrahydrofolate--homocysteine S-methyltransferase, cobalamin-dependent [K00548; EC 2.1.1.13]
glyA (Pcar_1442): serine hydroxymethyltransferase [K00600; EC 2.1.2.1]
Pcar_2351: 5-formyltetrahydrofolate cyclo-ligase [K01934; EC 6.3.3.2]
